A KEGG organism pathway
Organism: Ficedula albicollis (collared flycatcher) (Eukaryotes > Animals > Birds > Passeriformes)
Genes are placed on KEGG's reference pathway by orthology. The organism may not use every step.

Genes
  DYNC1H1 (101822187): dynein cytoplasmic 1 heavy chain 1 [K10413]
  DYNC2H1 (101806208): dynein cytoplasmic 2 heavy chain 1 [K10414]
  DYNC1I2 (101810810): dynein cytoplasmic 1 intermediate chain 2 [K10415]
  DYNC1I1 (101811560): dynein cytoplasmic 1 intermediate chain 1 [K10415]
  DYNC1LI1 (101820063): dynein cytoplasmic 1 light intermediate chain 1 [K10416]
  DYNC1LI2 (101822264): dynein cytoplasmic 1 light intermediate chain 2 [K10416]
  DYNC2LI1 (101811374): dynein cytoplasmic 2 light intermediate chain 1 [K10417]
  DYNLL2 (101819643): dynein light chain LC8-type 2 [K10418]
  DYNLL1 (101820238): dynein light chain LC8-type 1 [K10418]
  101820432: dynein light chain 1, cytoplasmic-like [K10418]
  DYNLRB1 (101814432): dynein light chain roadblock-type 1 [K10419]
  DYNLT1 (101812029): dynein light chain Tctex-type 1 [K10420]
  DYNLT3 (101812931): dynein light chain Tctex-type 3 [K10420]
  DYNLT2 (101813737): t-complex-associated-testis-expressed 3 [K25419]
  DYNLT4 (101819298): Tctex1 domain containing 4 [K25420]
  DNAH17 (101810382): dynein axonemal heavy chain 17 [K10408]
  DNAH1 (101810884): dynein axonemal heavy chain 1 [K10408]
  DNAH8 (101812560): dynein axonemal heavy chain 8 [K10408]
  DNAH10 (101816662): dynein axonemal heavy chain 10 [K10408]
  DNAH12 (101818321): dynein axonemal heavy chain 12 [K10408]
  DNAH3 (101819700): dynein axonemal heavy chain 3 [K10408]
  DNAH5 (101819870): dynein axonemal heavy chain 5 [K10408]
  DNAH9 (101820495): dynein axonemal heavy chain 9 [K10408]
  101821312: dynein heavy chain 5, axonemal-like [K10408]
  101821420: dynein heavy chain 9, axonemal [K10408]
  DNAI1 (101812005): dynein axonemal intermediate chain 1 [K10409]
  DNAI2 (101817888): dynein axonemal intermediate chain 2 [K11143]
  DNAI3 (101815339): WD repeat domain 63 [K24722]
  DNAI4 (101807326): WD repeat domain 78 [K24723]
  DNALI1 (101808571): dynein axonemal light intermediate chain 1 [K10410]
  DNAL4 (101815765): dynein axonemal light chain 4 [K10412]
  DCTN1 (101812545): dynactin subunit 1 [K04648]
  DCTN3 (101819594): dynactin subunit 3 [K10425]
  DCTN4 (101812585): dynactin subunit 4 [K10426]
  DCTN5 (101821677): dynactin subunit 5 [K10427]
  ACTR1A (101818389): ARP1 actin-related protein 1 homolog A, centractin alpha [K16575]
  ACTR10 (101811647): actin-related protein 10 homolog [K16576]
  CAPZA1 (101807283): capping actin protein of muscle Z-line alpha subunit 1 [K10364]
  101811128: F-actin-capping protein subunit alpha-1-like [K10364]
  CAPZA2 (101821839): capping actin protein of muscle Z-line alpha subunit 2 [K10364]
  CAPZB (101811674): capping actin protein of muscle Z-line beta subunit [K10365]
  BICDL1 (101806705): BICD family like cargo adaptor 1 [K16756]
  HOOK3 (101808304): hook microtubule tethering protein 3 [K16536]
  TUBA4A (101807389): tubulin alpha-4A chain [K07374]
  TUBA1A (101812141): tubulin alpha 1a [K07374]
  101812477: tubulin alpha-1A chain [K07374]
  101812670: tubulin alpha-1C chain [K07374]
  101816577: tubulin alpha-5 chain-like [K07374]
  TUBAL3 (101818030): tubulin alpha like 3 [K07374]
  TUBA8 (101819141): tubulin alpha 8 [K07374]
  TUBA1C (101819979): tubulin alpha-8 chain [K07374]
  101820289: tubulin alpha-3 chain [K07374]
  101806546: tubulin beta-2 chain [K07375]
  TUBB2B (101807486): tubulin beta 2B class IIb [K07375]
  TUBB4B (101809271): tubulin beta 4B class IVb [K07375]
  TUBB1 (101809560): tubulin beta 1 class VI [K07375]
  101812682: tubulin beta-3 chain [K07375]
  TUBB6 (101814935): tubulin beta 6 class V [K07375]
  TUBB3 (101815800): tubulin beta 3 class III [K07375]
  TUBG1 (101812003): tubulin gamma 1 [K10389]
  TUBD1 (101810764): tubulin delta 1 [K10390]
  TUBE1 (101808332): tubulin epsilon 1 [K10391]
  KIF5B (101810462): kinesin family member 5B [K10396; EC 5.6.1.3]
  KIF5C (101815214): kinesin family member 5C [K10396; EC 5.6.1.3]
  KLC1 (101810474): kinesin light chain 1 [K10407]
  KLC4 (101816635): kinesin light chain 4 [K10407]
  KIF3A (101805803): kinesin family member 3A [K10394]
  KIF3B (101811019): kinesin family member 3B [K20196]
  KIFAP3 (101807967): kinesin associated protein 3 [K25388]
  KIF3C (101814509): kinesin family member 3C [K20197]
  KIF1B (101809761): kinesin family member 1B [K10392]
  KIF1A (101818461): kinesin family member 1A [K10392]
  101819133: kinesin-like protein KIF1C [K10392]
  KIF13A (101820984): kinesin family member 13A [K17914]
  KIF13B (101821123): kinesin family member 13B [K17914]
  KIF14 (101814549): kinesin family member 14 [K17915]
  KIF16B (101820469): kinesin family member 16B [K17916]
  STARD9 (101820484): StAR related lipid transfer domain containing 9 [K16491]
  KIF4A (101819814): kinesin family member 4A [K10395]
  KIF7 (101820824): kinesin family member 7 [K18806]
  KIF21A (101807173): kinesin family member 21A [K24185]
  KIF21B (101814310): kinesin family member 21B [K24185]
  KIF27 (101809374): kinesin family member 27 [K24186]
  KIF11 (101813039): kinesin family member 11 [K10398]
  KIF20A (101807651): kinesin family member 20A [K10402]
  KIF20B (101807960): kinesin family member 20B [K10402]
  101818440: kinesin-like protein KIF20A [K10402]
  KIF23 (101819571): kinesin family member 23 [K17387]
  CENPE (101819289): centromere protein E [K11498]
  KIF18A (101819358): kinesin family member 18A [K10401]
  KIF9 (101814991): kinesin family member 9 [K10397]
  KIF6 (101821055): kinesin family member 6 [K10397]
  KIF26B (101807490): kinesin family member 26B [K10404]
  KIF26A (101807634): kinesin family member 26A [K10404]
  KIF12 (101806001): kinesin family member 12 [K10399]
  KIF15 (101809308): kinesin family member 15 [K10400]
  KIF2A (101812537): kinesin family member 2A [K10393]
  KIF24 (101813994): kinesin family member 24 [K10393]
  KIF2C (101819687): kinesin family member 2C [K10393]
  KIFC3 (101816202): kinesin family member C3 [K10406]
  KIF25 (101812352): kinesin family member 25 [K18627]
  MYO1C (101806969): myosin IC [K10356]
  MYO1B (101810242): myosin IB [K10356]
  MYO1F (101812067): myosin IF [K10356]
  MYO1D (101813198): myosin ID [K10356]
  MYO1A (101814318): myosin IA [K10356]
  MYO1E (101815933): myosin IE [K10356]
  MYO1H (101817675): myosin IH [K10356]
  MYO3A (101812620): myosin IIIA [K08834; EC 2.7.11.1]
  MYO3B (101817415): myosin IIIB [K08834; EC 2.7.11.1]
  MYO5A (101807328): myosin VA [K10357]
  MYO5C (101810622): myosin VC [K10357]
  MYO5B (101821093): myosin VB [K10357]
  MYO6 (101817595): myosin VI [K10358]
  MYO7A (101819854): myosin VIIA [K10359]
  MYO7B (101811393): myosin VIIB [K21868]
  MYO9B (101814632): myosin IXB [K10360]
  MYO9A (101816587): myosin IXA [K10360]
  101811337: unconventional myosin-X-like [K12559]
  MYO10 (101820466): myosin X [K12559]
  101811406: unconventional myosin-XV-like [K10361]
  MYO15A (101816133): myosin XVA [K10361]
  MYO16 (101813270): myosin XVI [K17481]
  MYO18B (101810000): myosin XVIIIB [K10362]
  MYO18A (101814902): myosin XVIIIA [K10362]
  MYO19 (101808232): myosin XIX [K25838]
  101805945: myosin heavy chain, skeletal muscle, adult-like [K24220]
  MYH1 (101806130): myosin-3 [K24220]
  MYH15 (101806276): myosin heavy chain 15 [K24220]
  101806514: myosin-4-like [K24220]
  101806907: myosin-3 [K24220]
  101807400: myosin heavy chain, skeletal muscle, adult-like [K24220]
  MYH13 (101807791): myosin-13 [K24220]
  101807902: myosin heavy chain, skeletal muscle-like [K24220]
  MYH7B (101815233): myosin heavy chain 7B [K24220]
  MYH3 (101821214): myosin-3 [K24220]
  101807739: myosin-6-like [K17751]
  MYH7 (101809654): myosin-7 [K17751]
  MYH11 (101809200): myosin heavy chain 11 [K10352]
  MYH10 (101813646): myosin heavy chain 10 [K10352]
  MYH9 (101814206): myosin heavy chain 9 [K10352]
  MYL1 (101816759): myosin light chain 1 [K05738]
  MYL3 (101820982): myosin light chain 3 [K12749]
  101816985: myosin light chain, embryonic [K12750]
  MYL2 (101808099): myosin light chain 2 [K10351]
  MYL9 (101818675): myosin light chain 9 [K12755]
  MYL10 (101816977): myosin light chain 10 [K12756]
  101805783: myosin regulatory light chain 2, smooth muscle minor isoform [K12757]
  101806225: myosin regulatory light chain 2, smooth muscle minor isoform-like [K12757]
  ACTA1 (101817592): actin, alpha 1, skeletal muscle [K10354]
  ACTA2 (101805665): actin, alpha 2, smooth muscle, aorta [K12313]
  ACTC1 (101808145): actin, alpha, cardiac muscle 1 [K12314]
  ACTG2 (101814494): actin, gamma 2, smooth muscle, enteric [K12315]
  101808355: actin, cytoplasmic type 5 [K05692]
  ACTB (101813373): actin beta [K05692]
  ACTG1 (101815742): actin gamma 1 [K05692]
  TNNC1 (101814424): troponin C1, slow skeletal and cardiac type [K05865]
  TNNI1 (101817108): troponin I1, slow skeletal type [K10371]
  TNNC2 (101811408): troponin C2, fast skeletal type [K12042]
  TNNI2 (101814158): troponin I2, fast skeletal type [K12043]
  TNNT3 (101812901): troponin T3, fast skeletal type [K12046]
  TNNT2 (101816095): troponin T2, cardiac type [K12045]
  TPM1 (101820946): tropomyosin 1 (alpha) [K10373]
  TPM3 (101817683): tropomyosin 3 [K09290]
  TPM4 (101809633): tropomyosin 4 [K10375]
  TPM2 (101821367): tropomyosin 2 (beta) [K10375]

Name of this pathway: Motor proteins - Ficedula albicollis (collared flycatcher)
KEGG pathway fab04814
Class: Cellular Processes > Cell motility
